Thiamine diphosphate biosynthesis in Lautropia dentalis

Class: Cofactor biosynthesis. Proteins placed by automatic annotation (unreviewed entries).

Sub-pathway: thiamine phosphate from 4-amino-2-methyl-5-diphosphomethylpyrimidine and 4-methyl-5-(2-phosphoethyl)-thiazole
Step 1 of 1: thiamine phosphate synthase (EC 2.5.1.3). Genes: thiE (EHV23_13120, A0A426FPT5)
  2-[(2R,5Z)-2-carboxy-4-methylthiazol-5(2H)-ylidene]ethyl phosphate + 4-amino-2-methyl-5-(diphosphooxymethyl)pyrimidine + 2 H(+) = thiamine phosphate + CO2 + diphosphate [RHEA:47844]
  4-methyl-5-(2-phosphooxyethyl)-thiazole + 4-amino-2-methyl-5-(diphosphooxymethyl)pyrimidine + H(+) = thiamine phosphate + diphosphate [RHEA:22328]
  2-(2-carboxy-4-methylthiazol-5-yl)ethyl phosphate + 4-amino-2-methyl-5-(diphosphooxymethyl)pyrimidine + 2 H(+) = thiamine phosphate + CO2 + diphosphate [RHEA:47848]

Sub-pathway: thiamine diphosphate from thiamine phosphate
Step 1 of 1: thiamine-phosphate kinase (EC 2.7.4.16). Genes: thiL (EHV23_13050, A0A3R8LMT2)
  thiamine phosphate + ATP = thiamine diphosphate + ADP [RHEA:15913]

Not placed at a step:
Member: thiazole synthase (EC 2.8.1.10). Genes: thiG (EHV23_13650, A0A3R8NAV5)
  [ThiS sulfur-carrier protein]-C-terminal-Gly-aminoethanethioate + 2-iminoacetate + 1-deoxy-D-xylulose 5-phosphate = [ThiS sulfur-carrier protein]-C-terminal Gly-Gly + 2-[(2R,5Z)-2-carboxy-4-methylthiazol-5(2H)-ylidene]ethyl phosphate + 2 H2O + H(+) [RHEA:26297]
Member: aminopyrimidine aminohydrolase (EC 3.5.99.2). Genes: EHV23_14125 (A0A3R8LMI9), tenA (EHV23_09285, A0A3R8LP30)
  4-amino-5-aminomethyl-2-methylpyrimidine + H2O = 4-amino-5-hydroxymethyl-2-methylpyrimidine + NH4(+) [RHEA:31799]
  thiamine + H2O = 5-(2-hydroxyethyl)-4-methylthiazole + 4-amino-5-hydroxymethyl-2-methylpyrimidine + H(+) [RHEA:17509]
Other members. Genes: thiD (EHV23_13585, A0A3R8LR53), thiD (EHV23_13580, A0A3R8MSW6)
